Alanine, aspartate and glutamate metabolism - Bradyrhizobium japonicum E109
KEGG pathway bjp00250
Organism: Bradyrhizobium japonicum E109 (Prokaryotes > Bacteria > Alphaproteobacteria > Bradyrhizobium)
Genes are placed on KEGG's reference pathway by orthology. The organism may not use every step.
Class: Metabolism > Amino acid metabolism

GABA (gamma-Aminobutyrate) shunt (module M00027, partly present):
(1) L-Glutamate => 4-Aminobutanoate. Reaction R00261. No gene is listed for this step.
(2) 4-Aminobutanoate <=> Succinate semialdehyde. 4-Aminobutanoate + Pyruvate <=> Succinate semialdehyde + L-Alanine (R10178, EC 2.6.1.96). Catalysed by 4-aminobutyrate---pyruvate transaminase: RN69_27505, RN69_39500.
(3) Succinate semialdehyde => Succinate. Succinate semialdehyde + NAD+ + H2O <=> Succinate + NADH + H+ (R00713, EC 1.2.1.16). Catalysed by succinate-semialdehyde dehydrogenase / glutarate-semialdehyde dehydrogenase: gabD (RN69_04000), RN69_19950, RN69_29500, RN69_31350. Alternatively: Succinate semialdehyde + NADP+ + H2O <=> Succinate + NADPH + H+ (R00714, EC 1.2.1.16, 1.2.1.79). Catalysed by succinate-semialdehyde dehydrogenase / glutarate-semialdehyde dehydrogenase: gabD, RN69_19950, RN69_29500, RN69_31350.

Further reactions:
  L-Glutamate <=> Ammonia + 2-Oxoglutarate. L-Glutamate + NAD+ + H2O <=> 2-Oxoglutarate + Ammonia + NADH + H+ (R00243, EC 1.4.1.2). Catalysed by glutamate dehydrogenase: RN69_06035.
  L-Glutamate <=> Ammonia + 2-Oxoglutarate. L-Glutamate + NADP+ + H2O <=> 2-Oxoglutarate + Ammonia + NADPH + H+ (R00248, EC 1.4.1.13). Catalysed by glutamate synthase (NADPH) large chain: RN69_08075; glutamate synthase (NADPH) small chain: gltD (RN69_08070).
  L-Glutamine + 2-Oxoglutarate => L-Glutamate. 2 L-Glutamate + NADP+ <=> L-Glutamine + 2-Oxoglutarate + NADPH + H+ (R00114, EC 1.4.1.13). Catalysed by glutamate synthase (NADPH) large chain: RN69_08075; glutamate synthase (NADPH) small chain: gltD.
  L-Glutamate => L-Glutamine. ATP + L-Glutamate + Ammonia <=> ADP + Orthophosphate + L-Glutamine (R00253, EC 6.3.1.2). Catalysed by glutamine synthetase: RN69_05355, RN69_10175, glnA (RN69_23095), RN69_23770, RN69_27290, RN69_37730.
  L-Glutamine => Ammonia + L-Glutamate. L-Glutamine + H2O <=> L-Glutamate + Ammonia (R00256, EC 3.5.1.2, 6.3.5.5). Catalysed by glutaminase: RN69_15930, RN69_28620; carbamoyl-phosphate synthase large subunit: RN69_09510; carbamoyl-phosphate synthase small subunit: RN69_09540; phosphoribosylformylglycinamidine synthase subunit PurQ / glutaminase: RN69_19425.
  L-Glutamine => Carbamoyl phosphate. 2 ATP + L-Glutamine + HCO3- + H2O <=> 2 ADP + Orthophosphate + L-Glutamate + Carbamoyl phosphate (R00575, EC 6.3.5.5). Catalysed by carbamoyl-phosphate synthase large subunit: RN69_09510; carbamoyl-phosphate synthase small subunit: RN69_09540.
  L-Glutamine => D-Glucosamine 6-phosphate. L-Glutamine + D-Fructose 6-phosphate <=> L-Glutamate + D-Glucosamine 6-phosphate (R00768, EC 2.6.1.16). Catalysed by glutamine---fructose-6-phosphate transaminase (isomerizing): RN69_24765, RN69_30640, RN69_39785.
  L-Glutamine => 5-Phosphoribosylamine. 5-Phosphoribosylamine + Diphosphate + L-Glutamate <=> L-Glutamine + 5-Phospho-alpha-D-ribose 1-diphosphate + H2O (R01072, EC 2.4.2.14). Catalysed by amidophosphoribosyltransferase: RN69_27915.
  (S)-1-Pyrroline-5-carboxylate <=> L-Glutamate. (S)-1-Pyrroline-5-carboxylate + NAD+ + 2 H2O <=> L-Glutamate + NADH + H+ (R00707, EC 1.2.1.88). Catalysed by RHH-type transcriptional regulator, proline utilization regulon repressor / proline dehydrogenase / delta 1-pyrroline-5-carboxylate dehydrogenase: RN69_10415.
  (S)-1-Pyrroline-5-carboxylate <=> L-Glutamate. (S)-1-Pyrroline-5-carboxylate + NADP+ + 2 H2O <=> L-Glutamate + NADPH + H+ (R00708, EC 1.2.1.88). Catalysed by RHH-type transcriptional regulator, proline utilization regulon repressor / proline dehydrogenase / delta 1-pyrroline-5-carboxylate dehydrogenase: RN69_10415.
  Pyruvate => L-Alanine. L-Alanine + NAD+ + H2O <=> Pyruvate + Ammonia + NADH + H+ (R00396, EC 1.4.1.1). Catalysed by alanine dehydrogenase: RN69_31870, RN69_39255.
  L-Alanine => Pyruvate. L-Alanine + Glyoxylate <=> Pyruvate + Glycine (R00369, EC 2.6.1.44). Catalysed by alanine-glyoxylate transaminase / serine-glyoxylate transaminase / serine-pyruvate transaminase: RN69_01585, RN69_17765, RN69_17775.
  L-Aspartate <=> Oxaloacetate. L-Aspartate + 2-Oxoglutarate <=> Oxaloacetate + L-Glutamate (R00355, EC 2.6.1.1). Catalysed by aspartate aminotransferase: RN69_09310, RN69_12650.
  L-Aspartate => Oxaloacetate. L-Aspartate + H2O + Oxygen <=> Oxaloacetate + Ammonia + Hydrogen peroxide (R00357, EC 1.4.3.16). Catalysed by L-aspartate oxidase: RN69_35300.
  L-Asparagine => L-Aspartate. L-Asparagine + H2O <=> L-Aspartate + Ammonia (R00485, EC 3.5.1.1). Catalysed by L-asparaginase: ansB (RN69_23090).
  L-Aspartate => Fumarate. L-Aspartate <=> Fumarate + Ammonia (R00490, EC 4.3.1.1). Catalysed by aspartate ammonia-lyase: aspA (RN69_06815).
  L-Aspartate <=> L-Asparagine. ATP + L-Aspartate + L-Glutamine + H2O <=> AMP + Diphosphate + L-Asparagine + L-Glutamate (R00578, EC 6.3.5.4). Catalysed by asparagine synthase (glutamine-hydrolysing): RN69_17900, RN69_30695, RN69_30750.
  L-Aspartate => N6-(1,2-Dicarboxyethyl)-AMP. GTP + IMP + L-Aspartate <=> GDP + Orthophosphate + N6-(1,2-Dicarboxyethyl)-AMP (R01135, EC 6.3.4.4). Catalysed by adenylosuccinate synthase: RN69_11515.
  N6-(1,2-Dicarboxyethyl)-AMP => Fumarate. N6-(1,2-Dicarboxyethyl)-AMP <=> Fumarate + AMP (R01083, EC 4.3.2.2). Catalysed by adenylosuccinate lyase: RN69_19605.
  L-Aspartate => N-Carbamoyl-L-aspartate. Carbamoyl phosphate + L-Aspartate <=> Orthophosphate + N-Carbamoyl-L-aspartate (R01397, EC 2.1.3.2). Catalysed by aspartate carbamoyltransferase catalytic subunit: pyrB (RN69_22410).
  L-Aspartate => N-(L-Arginino)succinate. ATP + L-Citrulline + L-Aspartate <=> AMP + Diphosphate + N-(L-Arginino)succinate (R01954, EC 6.3.4.5). Catalysed by argininosuccinate synthase: RN69_02410.
  N-(L-Arginino)succinate => Fumarate. N-(L-Arginino)succinate <=> Fumarate + L-Arginine (R01086, EC 4.3.2.1). Catalysed by argininosuccinate lyase: RN69_07335.

Compounds on the reference map, across all species:
Ammonia; Pyruvate; L-Glutamate; 2-Oxoglutarate; Oxaloacetate; L-Alanine; Succinate; L-Aspartate; L-Glutamine; Fumarate; L-Asparagine; Citrate; Carbamoyl phosphate; Succinate semialdehyde; 4-Aminobutanoate; D-Glucosamine 6-phosphate; D-Aspartate; N-Carbamoyl-L-aspartate; 2-Oxoglutaramate; N-Acetyl-L-aspartate; 2-Oxosuccinamate; 5-Phosphoribosylamine; N-(L-Arginino)succinate; N6-(1,2-Dicarboxyethyl)-AMP; (S)-1-Pyrroline-5-carboxylate; N-Acetylaspartylglutamate; beta-Citryl-L-glutamate; N-Acetylaspartylglutamylglutamate

Related pathways:
  Glycolysis / Gluconeogenesis; Citrate cycle (TCA cycle); Arginine biosynthesis; Purine metabolism; Pyrimidine metabolism; Glycine, serine and threonine metabolism; Monobactam biosynthesis; Lysine biosynthesis; Arginine and proline metabolism; Histidine metabolism; beta-Alanine metabolism; Cyanoamino acid metabolism; D-Amino acid metabolism; Glutathione metabolism; Amino sugar and nucleotide sugar metabolism; Pyruvate metabolism; Glyoxylate and dicarboxylate metabolism; Butanoate metabolism; C5-Branched dibasic acid metabolism; Nicotinate and nicotinamide metabolism; Pantothenate and CoA biosynthesis; Porphyrin metabolism; Nitrogen metabolism
